Organism: Saccharomonospora xinjiangensis XJ-54. Proteins placed by automatic annotation (unreviewed entries).

Sub-pathway: XMP from IMP
Step 1 of 1: IMP dehydrogenase (EC 1.1.1.205). Genes: guaB (SacxiDRAFT_1540, I0V0Y4)
  IMP + NAD(+) + H2O = XMP + NADH + H(+) [RHEA:11708]

Pathway: XMP biosynthesis via de novo pathway (purine metabolism) in Saccharomonospora xinjiangensis XJ-54.
